MapMan bin: RNA biosynthesis > organelle machinery > RNA polymerase activities > plastid-encoded RNA polymerase (PEP) complex > regulatory co-factor components > component PRIN2
Species: Beta vulgaris
Database: MapMan bin assignment (PLAZA 5.0)
Identifier: 15.6.1.2.3.9
Parent bin: RNA biosynthesis > organelle machinery > RNA polymerase activities > plastid-encoded RNA polymerase (PEP) complex > regulatory co-factor components

Genes assigned to this bin (2):
- EL10Ac6g13616
- EL10Ac4g10087
